Pathway: Biosynthesis of unsaturated fatty acids - Humibacter ginsenosidimutans
KEGG pathway huw01040
Organism: Humibacter ginsenosidimutans (Prokaryotes > Bacteria > Actinomycetota > Humibacter)
Projected from a reference pathway through KEGG orthologs, so not all of it need apply to this organism.
Only part of this genome's gene assignments is listed here.
Class: Metabolism > Lipid metabolism

Reactions:
(6Z,9Z,12Z,15Z,18Z,21Z)-Tetracosahexaenoyl-CoA => (2E,6Z,9Z,12Z,15Z,18Z,21Z)-Tetracosaheptaenoyl-CoA. (6Z,9Z,12Z,15Z,18Z,21Z)-Tetracosahexaenoyl-CoA + Oxygen <=> (2E,6Z,9Z,12Z,15Z,18Z,21Z)-Tetracosaheptaenoyl-CoA + Hydrogen peroxide (R07934, EC 1.3.3.6). Catalysed by acyl-CoA oxidase: FPZ11_10725.
(6Z,9Z,12Z,15Z,18Z)-Tetracosapentaenoyl-CoA => (2E,6Z,9Z,12Z,15Z,18Z)-Tetracosahexaenoyl-CoA. (6Z,9Z,12Z,15Z,18Z)-Tetracosapentaenoyl-CoA + Oxygen <=> (2E,6Z,9Z,12Z,15Z,18Z)-Tetracosahexaenoyl-CoA + Hydrogen peroxide (R07950, EC 1.3.3.6). Catalysed by acyl-CoA oxidase: FPZ11_10725.
Palmitoyl-CoA => Hexadecanoic acid. Palmitoyl-CoA + H2O <=> CoA + Hexadecanoic acid (R01274, EC 3.1.2.20). Catalysed by acyl-CoA thioesterase II: FPZ11_03890.
